Helicobacter pylori Shi169
==========================

Carbohydrate-active enzymes of this genome, by CAZy family (locus or protein name [GenBank protein]).
Taxonomy ID: 1163741
Lineage: cellular organisms; Bacteria; Pseudomonadati; Campylobacterota; Epsilonproteobacteria; Campylobacterales; Helicobacteraceae; Helicobacter; Helicobacter pylori
Glycoside Hydrolases (GH) in 4 proteins; GlycosylTransferases (GT) in 29 proteins; Carbohydrate Esterases (CE) in 1 proteins; Carbohydrate-Binding Modules (CBM) in 1 proteins

GH23 (1): HPSH169_03310 [AFH99360.1]
GH23+CBM50 (1): HPSH169_07875 [AFI00230.1]
GH24 (1): HPSH169_01880 (short fragment) [AFH99076.1]
GH33 (1): HPSH169_02985 [AFH99295.1]
GT2 (1): HPSH169_00490 [AFH98808.1]
GT4 (1): HPSH169_05105 [AFH99690.1]
GT8 (6): HPSH169_05455 [AFH99757.1]; HPSH169_00775 [AFH98865.1]; HPSH169_06940 [AFI00047.1]; HPSH169_01025 (fragment) [AFH98909.1]; HPSH169_01030 (short fragment) [AFH98910.1]; HPSH169_05450 [AFH99756.1]
GT9 (4): HPSH169_01580 [AFH99016.1]; HPSH169_05920 [AFH99846.1]; HPSH169_06380 [AFH99938.1]; HPSH169_02475 [AFH99193.1]
GT10 (2): HPSH169_03340 (fragment) [AFH99366.1]; HPSH169_05305 [AFH99730.1]
GT19 (1): HPSH169_04435 [AFH99575.1]
GT25 (4): HPSH169_04130 [AFH99514.1]; HPSH169_04230 [AFH99534.1]; HPSH169_03180 [AFH99334.1]; HPSH169_03190 [AFH99336.1]
GT28 (1): HPSH169_05705 (MurG) [AFH99805.1]
GT30 (1): HPSH169_04870 [AFH99655.1]
GT42 (2): HPSH169_04315 [AFH99551.1]; HPSH169_04320 [AFH99552.1]
GT51 (1): HPSH169_03080 [AFH99314.1]
GT82 (1): HPSH169_01255 [AFH98951.1]
GT119 (2): HPSH169_03815 [AFH99457.1]; HPSH169_07815 [AFI00218.1]
GT121 (1): HPSH169_02230 [AFH99146.1]
GTnc (1): HPSH169_01815 (fragment) [AFH99063.1]
CE11 (1): HPSH169_02160 (LpxC) [AFH99132.1]